Biotin biosynthesis in Acaromyces ingoldii

Class: Cofactor biosynthesis. Proteins placed by automatic annotation (unreviewed entries).

Other members. Genes: FA10DRAFT_252645 (A0A316YP77)
